EMBL GEMs Thermobifida fusca YX: Amino Acid Metabolism
Organism: Thermobifida fusca YX
3 reactions and 5 genes.
The model file names no subsystems; reactions are grouped by the subsystem or pathway that their identifiers have in BiGG, VMH, KEGG or MetaCyc, so a group may be only a fragment of its pathway.

reaction | equation | compartment | EC | gene rule | PMID
L-alanine dehydrogenase | L-Alanine + H2O + NAD+ => H+ + NADH + Ammonium + Pyruvate | cytosol | 1.4.1.1 | ald | -
Pyridoxal-5-phosphate synthase | Glyceraldehyde 3-phosphate + L-Glutamine + Alpha-D-Ribose 5-phosphate => L-Glutamate + H+ + 3 H2O + Phosphate + Pyridoxal 5'-phosphate | cytosol | - | pdxT and pdxS | -
Ornithine transacetylase | N2-Acetyl-L-ornithine + L-Glutamate <=> N-Acetyl-L-glutamate + Ornithine | cytosol | 2.3.1.35 | argJ or TFU_RS12740 | -

Genes: ald, argJ, TFU_RS12740, pdxT, pdxS